Glycolysis/gluconeogenesis in Photobacterium angustum S14
Subsystem of AGORA2 Photobacterium angustum S14, a genome-scale metabolic model of Photobacterium angustum S14, version 2.01. It holds 31 reactions and 33 genes.
Reactions are grouped by the subsystem they have in other AGORA2 strains.

reaction | equation | compartment | EC | gene rule | PMID
6-phospho-beta-glucosidase | H2O + Salicin 6-phosphate → 2-(Hydroxymethyl)phenol + D-Glucose 6-phosphate | cytoplasm | 3.2.1.86 | Photobacterium_angustum_S14__.RAST.CDS.4368 or Photobacterium_angustum_S14__.RAST.CDS.2945 | -
alpha-D-Glucose 6-phosphate ketol-isomerase | D-Glucose 6-phosphate ⇌ beta-D-glucose 6-phosphate | cytoplasm | 5.3.1.9 | Photobacterium_angustum_S14__.RAST.CDS.37 | -
beta-D-Glucose 6-phosphate ketol-isomerase | beta-D-glucose 6-phosphate ⇌ D-Fructose 6-phosphate | cytoplasm | 5.3.1.9 | Photobacterium_angustum_S14__.RAST.CDS.37 | -
Phosphofructokinase | ATP + D-Fructose 6-phosphate → ADP + D-Fructose 1,6-bisphosphate + H+ | cytoplasm | 2.7.1.11 | Photobacterium_angustum_S14__.RAST.CDS.201 | -
Fructose-Bisphosphate Aldolase | D-Fructose 1,6-bisphosphate ⇌ Dihydroxyacetone phosphate + Glyceraldehyde 3-phosphate | cytoplasm | 4.1.2.13 | Photobacterium_angustum_S14__.RAST.CDS.741 or Photobacterium_angustum_S14__.RAST.CDS.3690 | -
Triose-Phosphate Isomerase | Dihydroxyacetone phosphate ⇌ Glyceraldehyde 3-phosphate | cytoplasm | 5.3.1.1 | Photobacterium_angustum_S14__.RAST.CDS.200 | -
Glyceraldehyde-3-Phosphate Dehydrogenase | Glyceraldehyde 3-phosphate + NAD+ + phosphate ⇌ 3-Phospho-D-glyceroyl phosphate + H+ + NADH | cytoplasm | 1.2.1.12, 1.2.1.59 | Photobacterium_angustum_S14__.RAST.CDS.2439 | -
Acylphosphatase | 3-Phospho-D-glyceroyl phosphate + H2O → 3-Phospho-D-glycerate + H+ + phosphate | cytoplasm | 3.6.1.7 | Photobacterium_angustum_S14__.RAST.CDS.2075 | -
Phosphoglycerate Kinase | 3-Phospho-D-glycerate + ATP ⇌ 3-Phospho-D-glyceroyl phosphate + ADP | cytoplasm | 2.7.2.3 | Photobacterium_angustum_S14__.RAST.CDS.740 | -
D-Glyceraldehyde-3-phosphate:NADP+ oxidoreductase(phosphorylating) | Glyceraldehyde 3-phosphate + NADP+ + phosphate ⇌ 3-Phospho-D-glyceroyl phosphate + H+ + NADPH | cytoplasm | 1.2.1.13, 1.2.1.59 | Photobacterium_angustum_S14__.RAST.CDS.3987 | -
Phosphoglycerate Mutase | D-Glycerate 2-phosphate ⇌ 3-Phospho-D-glycerate | cytoplasm | 5.4.2.1, 5.4.2.11, 5.4.2.12 | Photobacterium_angustum_S14__.RAST.CDS.1643 or Photobacterium_angustum_S14__.RAST.CDS.211 | -
Fructose-Bisphosphatase | D-Fructose 1,6-bisphosphate + H2O → D-Fructose 6-phosphate + phosphate | cytoplasm | 3.1.3.11 | Photobacterium_angustum_S14__.RAST.CDS.196 or Photobacterium_angustum_S14__.RAST.CDS.2899 | -
Glucose-6-Phosphate Isomerase | D-Glucose 6-phosphate ⇌ D-Fructose 6-phosphate | cytoplasm | 5.3.1.9 | Photobacterium_angustum_S14__.RAST.CDS.37 | -
Phosphoglucomutase | D-Glucose 1-phosphate ⇌ D-Glucose 6-phosphate | cytoplasm | 5.4.2.2, 5.4.2.5, 5.4.2.8 | Photobacterium_angustum_S14__.RAST.CDS.1181 | -
Salicin 6 phosphate glucohydrolase | H2O + Salicin 6-phosphate → 2-(Hydroxymethyl)phenol + beta-D-glucose 6-phosphate | cytoplasm | 3.2.1.86 | Photobacterium_angustum_S14__.RAST.CDS.4368 or Photobacterium_angustum_S14__.RAST.CDS.2945 | -
Arbutin 6-phosphate glucohydrolase | Arbutin 6-phosphate + H2O → D-Glucose 6-phosphate + Hydroquinone | cytoplasm | 3.2.1.86 | Photobacterium_angustum_S14__.RAST.CDS.2945 or Photobacterium_angustum_S14__.RAST.CDS.4368 | -
Arbutin 6-phosphate glucohydrolase | Arbutin 6-phosphate + H2O → beta-D-glucose 6-phosphate + Hydroquinone | cytoplasm | 3.2.1.86 | Photobacterium_angustum_S14__.RAST.CDS.4368 or Photobacterium_angustum_S14__.RAST.CDS.2945 | -
Acetyl Coenzyme A Synthetase | Acetate + ATP + CoA → Acetyl-CoA + AMP + Diphosphate | cytoplasm | 6.2.1.1 | Photobacterium_angustum_S14__.RAST.CDS.92 | -
pyruvate dehydrogenase (dihydrolipoamide) reversible | S-Acetyldihydrolipoamide + CoA ⇌ Acetyl-CoA + dihydrolipoamide | cytoplasm | 2.3.1.12 | Photobacterium_angustum_S14__.RAST.CDS.691 | -
pyruvate dehydrogenase (dihydrolipoamide dehydrogenase) | dihydrolipoamide + NAD+ → H+ + lipoamide + NADH | cytoplasm | 1.8.1.4 | Photobacterium_angustum_S14__.RAST.CDS.692 or Photobacterium_angustum_S14__.RAST.CDS.692 | -
alcohol dehydrogenase (ethanol) | Ethanol + NAD+ ⇌ Acetaldehyde + H+ + NADH | cytoplasm | 1.1.1.1, 1.1.1.71 | Photobacterium_angustum_S14__.RAST.CDS.1288 or Photobacterium_angustum_S14__.RAST.CDS.23 or Photobacterium_angustum_S14__.RAST.CDS.1240 or Photobacterium_angustum_S14__.RAST.CDS.279 | -
Thiamin diphosphate carboxylase | Acetaldehyde + Thiamine diphosphate ⇌ Hydroxy ethyl Thiamin diphosphate | cytoplasm | - | Photobacterium_angustum_S14__.RAST.CDS.4056 | -
6-phospho-beta-glucosidase | 6-Phospho-beta-D-glucosyl-(1,4)-D-glucose + H2O → D-Glucose 6-phosphate + D-glucose | cytoplasm | 3.2.1.86 | Photobacterium_angustum_S14__.RAST.CDS.4368 or Photobacterium_angustum_S14__.RAST.CDS.2945 | -
aldose 1-epimerase (glucose), reversible | beta D-glucose ⇌ D-glucose | cytoplasm | 5.1.3.3 | Photobacterium_angustum_S14__.RAST.CDS.4297 | -
Hexokinase (D-Glucose:ATP) | ATP + D-glucose → ADP + D-Glucose 6-phosphate + H+ | cytoplasm | 2.7.1.1, 2.7.1.2 | - | -
Enolase | D-Glycerate 2-phosphate ⇌ H2O + Phosphoenolpyruvate | cytoplasm | 4.2.1.11 | Photobacterium_angustum_S14__.RAST.CDS.3883 or Photobacterium_angustum_S14__.RAST.CDS.784 | -
Pyruvate Kinase | ADP + H+ + Phosphoenolpyruvate → ATP + Pyruvate | cytoplasm | 2.7.1.40 | Photobacterium_angustum_S14__.RAST.CDS.2855 or Photobacterium_angustum_S14__.RAST.CDS.1371 | -
L-Lactate Dehydrogenase | L-lactate + NAD+ ⇌ H+ + NADH + Pyruvate | cytoplasm | 1.1.1.27 | Photobacterium_angustum_S14__.RAST.CDS.3775 | -
phosphoenolpyruvate synthase | ATP + H2O + Pyruvate → AMP + 2 H+ + Phosphoenolpyruvate + phosphate | cytoplasm | 2.7.9.2 | Photobacterium_angustum_S14__.RAST.CDS.3277 or Photobacterium_angustum_S14__.RAST.CDS.1603 | -
fructose-1-phosphate kinase | ATP + D-Fructose 1-phosphate → ADP + D-Fructose 1,6-bisphosphate + H+ | cytoplasm | 2.7.1.56 | Photobacterium_angustum_S14__.RAST.CDS.1608 and unknown gene | -
Phosphofructokinase | ATP + D-Tagatose 6-phosphate → ADP + H+ + D-Tagatose 1,6-biphosphate | cytoplasm | 2.7.1.11 | (Photobacterium_angustum_S14__.RAST.CDS.1608 and unknown gene) or Photobacterium_angustum_S14__.RAST.CDS.201 | -